EMBL GEMs Labilibacter aurantiacus HQYD1: Arginine and proline metabolism
Organism: Labilibacter aurantiacus HQYD1
19 reactions and 19 genes.
The model file names no subsystems; reactions are grouped by the subsystem or pathway that their identifiers have in BiGG, VMH, KEGG or MetaCyc, so a group may be only a fragment of its pathway.

- N-Acetyl-L-glutamate + ATP → N-Acetyl-L-glutamyl 5-phosphate + ADP in the cytosol. Acetylglutamate kinase (EC 2.7.2.8), encoded by WP_068474881.1.
- N-Acetyl-L-glutamate 5-semialdehyde + NADP+ + Phosphate ⇌ N-Acetyl-L-glutamyl 5-phosphate + H+ + NADPH in the cytosol. N-acetyl-g-glutamyl-phosphate reductase (EC 1.2.1.38), encoded by WP_068474527.1.
- N2-Acetyl-L-ornithine + 2-Oxoglutarate ⇌ N-Acetyl-L-glutamate 5-semialdehyde + L-Glutamate in the cytosol. Acetylornithine transaminase (EC 2.6.1.11), encoded by WP_068474524.1.
- ATP + L-Glutamate → ADP + L-Glutamate 5-phosphate in the cytosol. Glutamate 5-kinase (EC 2.7.2.11), encoded by WP_068474515.1.
- L-Glutamate 5-phosphate + H+ + NADPH → L-Glutamate 5-semialdehyde + NADP+ + Phosphate in the cytosol. Glutamate-5-semialdehyde dehydrogenase (EC 1.2.1.41), encoded by WP_068474513.1.
- L-Glutamate 5-semialdehyde → 1-Pyrroline-5-carboxylate + H+ + H2O in the cytosol. L-glutamate 5-semialdehyde dehydratase (spontaneous), spontaneous (no gene).
- 1-Pyrroline-5-carboxylate + 2 H2O + NAD+ → L-Glutamate + H+ + NADH in the cytosol. 1-pyrroline-5-carboxylate dehydrogenase (EC 1.5.1.12), encoded by WP_075601902.1.
- 1-Pyrroline-5-carboxylate + 2 H+ + NADPH → NADP+ + L-Proline in the cytosol. Pyrroline-5-carboxylate reductase (EC 1.5.1.2), encoded by WP_068474518.1.
- 1-Pyrroline-5-carboxylate + 2 H+ + NADH → NAD+ + L-Proline in the cytosol. Pyrroline-5-carboxylate reductase(nadh) (EC 1.5.99.8), encoded by WP_068474518.1.
- L-Glutamate 5-phosphate + H+ + NADH → L-Glutamate 5-semialdehyde + NAD+ + Phosphate in the cytosol. Glutamate 5 semialdehyde dehydrogenase (EC 1.2.1.41), encoded by WP_068474513.1.
- H2O + L-Prolinylglycine → Glycine + L-Proline in the cytosol. Aminopeptidase (pro-gly), encoded by WP_068472727.1 or WP_075602297.1.
- 2 ATP + L-Glutamine + H2O + Bicarbonate → 2 ADP + Carbamoyl phosphate + L-Glutamate + 2 H+ + Phosphate in the cytosol. Carbamoyl-phosphate synthase (glutamine-hydrolysing) (EC 6.3.5.5), encoded by WP_068474536.1 or (WP_068474500.1 and WP_068474536.1).
- Carbamoyl phosphate + Ornithine ⇌ L-Citrulline + H+ + Phosphate in the cytosol. Ornithine carbamoyltransferase (EC 2.1.3.3), encoded by WP_068474511.1.
- L-Aspartate + ATP + L-Citrulline → AMP + N(omega)-(L-Arginino)succinate + H+ + Diphosphate in the cytosol. Argininosuccinate synthase (EC 6.3.4.5), encoded by WP_068474529.1.
- N(omega)-(L-Arginino)succinate ⇌ L-Arginine + Fumarate in the cytosol. Argininosuccinate lyase (EC 4.3.2.1), encoded by WP_068474504.1.
- L-Arginine + H+ → Agmatine + CO2 in the cytosol. Arginine decarboxylase (EC 4.1.1.19), encoded by WP_075602570.1.
- Agmatine + H2O → Putrescine + Urea in the cytosol. Agmatinase (EC 3.5.3.11), encoded by WP_075602591.1.
- H2O + NAD+ + Succinic semialdehyde → 2 H+ + NADH + Succinate in the cytosol. Succinate-semialdehyde dehydrogenase (NAD) (EC 1.2.1.24), encoded by WP_068474823.1 or WP_075602117.1.
- H2O + NADP+ + Succinic semialdehyde → 2 H+ + NADPH + Succinate in the cytosol. Succinate-semialdehyde dehydrogenase (NADP) (EC 1.2.1.79), encoded by WP_068474823.1 or WP_075602117.1 or WP_075602762.1.

Genes: WP_068474881.1, WP_068474524.1, WP_075602591.1, WP_068474527.1, WP_068472727.1, WP_075602297.1, WP_075602570.1, WP_068474504.1, WP_068474529.1, WP_068474536.1, WP_068474500.1, WP_068474513.1, WP_068474515.1, WP_068474511.1, WP_075601902.1, WP_068474518.1, WP_068474823.1, WP_075602117.1, WP_075602762.1